A KEGG organism pathway
Organism: Nitrosopumilus oxyclinae (Prokaryotes > Archaea > Nitrososphaerota > Nitrosopumilus)
The steps and any description are KEGG's general ones. This genome's genes are matched to them by orthology.

## Genes
  C5F49_04090: anthranilate synthase component I [K01657; EC 4.1.3.27]
  C5F49_04085: aminodeoxychorismate/anthranilate synthase component II [K01658; EC 4.1.3.27]
  C5F49_06125: 3-hydroxy-5-phosphonooxypentane-2,4-dione thiolase [K08321; EC 2.3.1.245]
  C5F49_05835: ABC transporter substrate-binding protein [K02035]
  C5F49_05340: peptide ABC transporter permease [K02033]
  C5F49_05345: peptide ABC transporter permease [K02034]
  C5F49_06070: dipeptide/oligopeptide/nickel ABC transporter ATP-binding protein [K02031]
  C5F49_05650: oligopeptide ABC transporter ATP-binding protein [K02032]
  secY (C5F49_02115): preprotein translocase subunit SecY [K03076]
  C5F49_02085: signal recognition particle-docking protein FtsY [K03110]
  C5F49_02905: signal recognition particle protein [K03106; EC 3.6.5.4]

This pathway is Quorum sensing - Nitrosopumilus oxyclinae.
KEGG pathway nox02024
Class: Cellular Processes > Cellular community - prokaryotes
